Organism: Mus musculus
Source: Rat Genome Database disease ontology annotations
Evidence codes: ISO sequence orthology

Genes annotated directly (2):
- Smad6 (SMAD family member 6): ISO from ClinVar PMID:17576681 | susceptibility, ISO from OMIM
- Bmp2 (bone morphogenetic protein 2): ISO from ClinVar

Disease: craniosynostosis 7
A craniosynostosis characterized by skull deformity and the inability of the skull's growth to keep up with the developing brain that has material basis in a weakly penetrant heterozygous mutation in the SMAD6 gene on chromosome 15q22, typically with the risk allele of a common variant near the BMP2 gene on chromosome 20p12, resulting in potential intracranial pressure elevation.
Identifier: DOID:0060912
Synonyms: craniosynostosis 7, digenic; CRS7; CRS7, DIGENIC
Parent terms: is a digenic disease; is a craniosynostosis
